Polar auxin transport

Organism: Triticum timopheevii subsp. timopheevii
Source: Plant Reactome R-TTI-8858053; GO: auxin polar transport (GO:0009926)

Inferred computationally, by protein orthology, from the curated rice pathway; names of forms and residue numbers follow that pathway's proteins.

Part of: Auxin transport; Root gravitropism

Steps (the source gives no order; links and order are inferred where one step's product is used by another):

Step 1. Auxin efflux transport (plasma membrane)
Reaction: IAA(-) [cytosol] => IAA(-) [periplasmic space]
Catalysed by: (PIN) Auxin efflux transporter [plasma membrane], auxin efflux transmembrane transporter activity
Where:
  IAA(-) = indole-3-acetate
  (PIN) Auxin efflux transporter = any of Homologues of PIN1d, Homologues of PIN2, Homologues of PIN5b, Homologues of PIN5c, Homologues of PIN8
  Homologues of PIN1d = any of Tritim_EIv0.3_0710760, Tritim_EIv0.3_0848370
  Homologues of PIN2 = any of Tritim_EIv0.3_1478350, Tritim_EIv0.3_1620680
  Homologues of PIN5b = any of Tritim_EIv0.3_1562690, Tritim_EIv0.3_1423750
  Homologues of PIN5c = any of Tritim_EIv0.3_1100310, Tritim_EIv0.3_0977240, Tritim_EIv0.3_1100370
  Homologues of PIN8 = any of Tritim_EIv0.3_0514130, Tritim_EIv0.3_0615890
Next: step 2

Step 2. Auxin influx transport (plasma membrane)
Reaction: IAA(-) [periplasmic space] => IAA(-) [cytosol]
Catalysed by: Homologues of YSL15 [plasma membrane], iron-nicotianamine transmembrane transporter activity
Where:
  Homologues of YSL15 = any of Tritim_EIv0.3_1325670, Tritim_EIv0.3_0093500, Tritim_EIv0.3_1217540
Next: step 1

Members (14): Tritim_EIv0.3_0093500, Tritim_EIv0.3_0514130, Tritim_EIv0.3_0615890, Tritim_EIv0.3_0710760, Tritim_EIv0.3_0848370, Tritim_EIv0.3_0977240, Tritim_EIv0.3_1100310, Tritim_EIv0.3_1100370, Tritim_EIv0.3_1217540, Tritim_EIv0.3_1325670, Tritim_EIv0.3_1423750, Tritim_EIv0.3_1478350, Tritim_EIv0.3_1562690, Tritim_EIv0.3_1620680